EMBL GEMs Sphaerochaeta pleomorpha str Grapes: Citric Acid Cycle
Organism: Sphaerochaeta pleomorpha str Grapes
11 reactions and 13 genes.
The model file names no subsystems; reactions are grouped by the subsystem or pathway that their identifiers have in BiGG, VMH, KEGG or MetaCyc, so a group may be only a fragment of its pathway.

1. Fumarase (FUM), EC 4.2.1.2
   Fumarate + H2O <-> L-Malate  (cytosol)
   Genes: WP_014271113.1 and WP_014271114.1

2. Malate dehydrogenase (MDH), EC 1.1.1.37
   L-Malate + NAD+ <-> H+ + NADH + Oxaloacetate  (cytosol)
   Genes: WP_014270026.1

3. Citrate synthase (CS), EC 2.3.3.3
   Acetyl-CoA + H2O + Oxaloacetate -> Citrate + CoA + H+  (cytosol)
   Genes: WP_014269365.1

4. Aconitase (ACONT), EC 4.2.1.3
   Citrate <-> Isocitrate  (cytosol)
   Genes: WP_014269368.1

5. Aconitase (half-reaction B, Isocitrate hydro-lyase) (ACONTb), EC 4.2.1.3
   Cis-Aconitate + H2O <-> Isocitrate  (cytosol)
   Genes: WP_014269368.1

6. Isocitrate dehydrogenase (NADP) (ICDHyr), EC 1.1.1.42
   Isocitrate + NADP+ <-> 2-Oxoglutarate + CO2 + NADPH  (cytosol)
   Genes: WP_014269367.1

7. Ferredoxin oxidoreductase (OOR2)
   2-Oxoglutarate + CoA + Ferredoxin (oxidized form 4:2) -> CO2 + H+ + Succinyl-CoA + Ferredoxin (reduced form 4:2)  (cytosol)
   Genes: WP_014271794.1 and WP_014271795.1

8. Succinyl-CoA synthetase (ADP-forming) (SUCOAS), EC 6.2.1.5
   ATP + CoA + Succinate <-> ADP + Phosphate + Succinyl-CoA  (cytosol)

9. Aconitase (half-reaction A, Citrate hydro-lyase) (ACONTa), EC 4.2.1.3
   Citrate <-> Cis-Aconitate + H2O  (cytosol)
   Genes: WP_014269368.1

10. Citrate lyase (CITL), EC 4.1.3.6
   Citrate -> Acetate + Oxaloacetate  (cytosol)
   Genes: WP_014271161.1 and WP_014271162.1 and WP_014271163.1

11. Succinate dehydrogenase (SUCD1), EC 1.3.5.1
   FADH2 + Fumarate -> FAD + Succinate  (cytosol)
   Genes: WP_014268994.1 or WP_014271779.1

Genes: WP_014269368.1, WP_014271161.1, WP_014271162.1, WP_014271163.1, WP_014269365.1, WP_014271113.1, WP_014271114.1, WP_014269367.1, WP_014270026.1, WP_014271794.1, WP_014271795.1, WP_014268994.1, WP_014271779.1